EMBL GEMs Listeria monocytogenes EGD e: Glycine and Serine Metabolism
Organism: Listeria monocytogenes EGD e
7 reactions and 10 genes.
The model file names no subsystems; reactions are grouped by the subsystem or pathway that their identifiers have in BiGG, VMH, KEGG or MetaCyc, so a group may be only a fragment of its pathway.

1. Glycerate kinase, EC 2.7.1.31
   ATP + (R)-Glycerate -> D-Glycerate 2-phosphate + ADP + H+  (cytosol)
   Genes: NP_466258.1 or NP_466354.1

2. Phosphoglycerate dehydrogenase, EC 1.1.1.95
   3-Phospho-D-glycerate + NAD+ -> 3-Phosphohydroxypyruvate + H+ + NADH  (cytosol)
   Genes: NP_465209.1 or NP_466346.1

3. Phosphoserine transaminase, EC 2.6.1.52
   3-Phosphohydroxypyruvate + L-Glutamate -> 2-Oxoglutarate + O-Phospho-L-serine  (cytosol)
   Genes: NP_466347.1

4. Phosphoserine phosphatase (L-serine), EC 3.1.3.3
   H2O + O-Phospho-L-serine -> Phosphate + L-Serine  (cytosol)
   Genes: NP_464061.1 or NP_464422.1

5. Glycine hydroxymethyltransferase, reversible, EC 2.1.2.1
   L-Serine + 5,6,7,8-Tetrahydrofolate <-> Glycine + H2O + 5,10-Methylenetetrahydrofolate  (cytosol)
   Genes: NP_466062.1

6. Glycine C-acetyltransferase, EC 2.3.1.37
   Acetyl-CoA + Glycine <-> L-2-Amino-3-oxobutanoate + CoA  (cytosol)

7. L-serine deaminase, EC 4.3.1.19
   L-Serine -> Ammonium + Pyruvate  (cytosol)
   Genes: NP_465337.1 and NP_465338.1